Cysteine and methionine metabolism - Sulfurimonas diazotrophicus
KEGG pathway sdiz00270
Organism: Sulfurimonas diazotrophicus (Prokaryotes > Bacteria > Campylobacterota > Sulfurimonas)
The steps and any description are KEGG's general ones. This genome's genes are matched to them by orthology.
Only part of this genome's gene assignments is listed here.
Class: Metabolism > Amino acid metabolism

[Cysteine biosynthesis, serine => cysteine (module M00021, complete in this genome)]
Step 1: L-Serine <=> O-Acetyl-L-serine. L-Serine + Acetyl-CoA <=> O-Acetyl-L-serine + CoA (R00586, EC 2.3.1.30). Catalysed by serine O-acetyltransferase: cysE (WCY31_05005).
Step 2: O-Acetyl-L-serine + Hydrogen sulfide => L-Cysteine. O-Acetyl-L-serine + Hydrogen sulfide <=> L-Cysteine + Acetate (R00897, EC 2.5.1.47). Catalysed by cysteine synthase: cysK (WCY31_02345), cysK (WCY31_12640).

[Further reactions]
  L-Methionine => S-Adenosyl-L-methionine. Orthophosphate + Diphosphate + S-Adenosyl-L-methionine <=> ATP + L-Methionine + H2O (R00177, EC 2.5.1.6). Catalysed by S-adenosylmethionine synthetase: metK (WCY31_03140).
  L-Homoserine => O-Phospho-L-homoserine. ATP + L-Homoserine <=> ADP + O-Phospho-L-homoserine (R01771, EC 2.7.1.39). Catalysed by homoserine kinase: thrB (WCY31_09525).
  L-Homocysteine => L-Methionine. 5-Methyltetrahydrofolate + L-Homocysteine <=> Tetrahydrofolate + L-Methionine (R00946, EC 2.1.1.13). Catalysed by 5-methyltetrahydrofolate--homocysteine methyltransferase: metH (WCY31_00915).
  L-Homocysteine => L-Methionine. 5-Methyltetrahydropteroyltri-L-glutamate + L-Homocysteine <=> Tetrahydropteroyltri-L-glutamate + L-Methionine (R04405, EC 2.1.1.14). Catalysed by 5-methyltetrahydropteroyltriglutamate--homocysteine methyltransferase: metE (WCY31_07025).
  2-Oxobutanoate <=> (S)-2-Aminobutanoate. (S)-2-Aminobutanoate + 2-Oxoglutarate <=> 2-Oxobutanoate + L-Glutamate (R10991, EC 2.6.1.42). Catalysed by branched-chain amino acid aminotransferase: WCY31_11540.
  3-Phosphonooxypyruvate <=> 3-Phospho-D-glycerate. 3-Phospho-D-glycerate + NAD+ <=> 3-Phosphonooxypyruvate + NADH + H+ (R01513, EC 1.1.1.95). Catalysed by D-3-phosphoglycerate dehydrogenase / 2-oxoglutarate reductase: serA (WCY31_04670).
  O-Phospho-L-serine => L-Cysteine. O-Phospho-L-serine + Hydrogen sulfide <=> L-Cysteine + Orthophosphate (R07274, EC 2.5.1.47). Catalysed by cysteine synthase: cysK.
  (2R)-3-Sulfolactate <=> 3-Sulfopyruvate. (2R)-3-Sulfolactate + NAD+ <=> 3-Sulfopyruvate + NADH + H+ (R07136, EC 1.1.1.37). Catalysed by malate dehydrogenase: mdh (WCY31_06570).

[Modules complete in this genome]
  Cysteine biosynthesis, serine => cysteine (M00021)
